# Coenzyme metabolism > NAD/NADP biosynthesis > Preiss-Handler salvage pathway > nicotinate phosphoribosyltransferase (NAPRT)

Organism: Punica granatum
Source: MapMan bin assignment (PLAZA 5.0)

Genes assigned to this bin (1):
- PGR102G2176

Identifier: 7.9.2.2
Parent bin: Coenzyme metabolism > NAD/NADP biosynthesis > Preiss-Handler salvage pathway
